EMBL GEMs Marinobacter nanhaiticus D15 8W: Lysine metabolism
Organism: Marinobacter nanhaiticus D15 8W
16 reactions and 10 genes.
The model file names no subsystems; reactions are grouped by the subsystem or pathway that their identifiers have in BiGG, VMH, KEGG or MetaCyc, so a group may be only a fragment of its pathway.

- L-Lysine + O2 → CO2 + H+ + H2O + 5-Aminopentanamide in the cytosol. Lysine oxygenase (EC 1.13.12.2), no gene assigned.
- H2O + 5-Aminopentanamide → 5-Aminopentanoate + Ammonia in the cytosol. APENTAMAH (EC 3.5.1.30), encoded by WP_004580062.1.
- 2-Oxoglutarate + 5-Aminopentanoate ⇌ L-Glutamate + 5-Oxopentanoate in the cytosol. 5-aminopentanoate:2-oxoglutarate aminotransferase (EC 2.6.1.48), encoded by WP_004582206.1.
- L-Glutamate + 2 Oxoadipate ⇌ 2-Oxoglutarate + L 2 Aminoadipate in the cytosol. 2 aminoadipate transaminase (EC 2.6.1.39), no gene assigned.
- H2O + NAD+ + 5-Oxopentanoate → 2 H+ + NADH + Glutarate in the cytosol. Glutarate-semialdehyde:NAD+ oxidoreductase (EC 1.2.1.20), encoded by WP_004580971.1 or WP_004581222.1 or WP_040883484.1.
- ATP + CoA + Glutarate → ADP + Phosphate + Glutaryl-CoA in the cytosol. Glutaryl-CoA synthetase (EC 6.2.1.6), encoded by WP_004582058.1.
- FAD + H+ + Glutaryl-CoA → Crotonoyl-CoA + CO2 + FADH2 in the cytosol. Glutaryl-CoA dehydrogenase (citosol) (EC 1.3.99.7), encoded by WP_004579032.1.
- L-Lysine ⇌ D-Lysine in the cytosol. Lysine racemase (EC 5.1.1.9), no gene assigned.
- Pyruvate + D-Lysine ⇌ D-Alanine + 6-Amino-2-oxohexanoate in the cytosol. D Lysinepyruvate aminotransferase, no gene assigned.
- 6-Amino-2-oxohexanoate ⇌ H2O + Delta1-Piperideine-2-carboxylate in the cytosol. PPD2CSPp spontaneous cyclization reaction, no gene assigned.
- H+ + NADPH + Delta1-Piperideine-2-carboxylate → NADP+ + L-Pipecolate in the cytosol. L PipecolateNADP 2 oxidoreductase (EC 1.5.1.21), encoded by WP_004580341.1.
- O2 + L-Pipecolate → H+ + Hydrogen peroxide + 2,3,4,5-Tetrahydropyridine-2-carboxylate in the cytosol. L Pipecolateoxygen 1 6 oxidoreductase (EC 1.5.3.7), no gene assigned.
- H+ + H2O + 2,3,4,5-Tetrahydropyridine-2-carboxylate ⇌ L 2 Aminoadipate 6 semialdehyde in the cytosol. AAPSAS (EC 1.2.1.31, 1.4.1.18), no gene assigned.
- H2O + NAD+ + L 2 Aminoadipate 6 semialdehyde → 2 H+ + NADH + L 2 Aminoadipate in the cytosol. L-aminoadipate-semialdehyde dehydrogenase (NADH) (EC 1.2.1.31), no gene assigned.
- H+ + 2 Oxoadipate + Lipoamide → CO2 + S-Glutaryldihydrolipoamide in the cytosol. 2 Oxoadipatelipoamde 2 oxidoreductase decarboxylating and acceptor succinylating (EC 1.2.4.2), encoded by WP_004582055.1.
- CoA + S-Glutaryldihydrolipoamide → Dihydrolipoamide + Glutaryl-CoA in the cytosol. Glutaryl CoAdihydrolipoamide S succinyltransferase (EC 2.3.1.61), encoded by WP_004582054.1.

Genes: WP_004580341.1, WP_004580062.1, WP_004582206.1, WP_004582058.1, WP_004582054.1, WP_004579032.1, WP_004582055.1, WP_004580971.1, WP_004581222.1, WP_040883484.1